One subsystem of EMBL GEMs Acidovorax wautersii DSM 27981, a genome-scale metabolic model of Acidovorax wautersii DSM 27981: 27 reactions and 7 genes.
The model file names no subsystems; reactions are grouped by the subsystem or pathway that their identifiers have in BiGG, VMH, KEGG or MetaCyc, so a group may be only a fragment of its pathway.

1. 1,4-alpha-D-glucan transport via diffusion (extracellular to periplasm) irreversible, EC 2.4.1.161
   1,4-alpha-D-glucan [extracellular space] -> 1,4-alpha-D-glucan [periplasm]
   Genes: WP_092938656.1

2. Ketogluconate transport via diffusion  extracellular to periplasm
   2-Dehydro-D-gluconate [extracellular space] <-> 2-Dehydro-D-gluconate [periplasm]

3. 3,4DHBZt2
   3,4-Dihydroxybenzoate [extracellular space] <-> 3,4-Dihydroxybenzoate [periplasm]

4. 3OXOADPt LPAREN ex RPAREN
   3-Oxoadipate [extracellular space] <-> 3-Oxoadipate [periplasm]

5. 4-hydroxybenzaldehyde transport via diffusion (extracellular to periplasm)
   4-Hydroxybenzaldehyde [extracellular space] <-> 4-Hydroxybenzaldehyde [periplasm]
   Genes: WP_092938585.1 or WP_092940333.1

6. 4-Hydroxybenzoate transport (extracellular)
   4-Hydroxybenzoate [extracellular space] <-> 4-Hydroxybenzoate [periplasm]
   Genes: WP_092938585.1 or WP_092940333.1

7. Adenosine transport via diffusion (extracellular to periplasm)
   Adenosine [extracellular space] <-> Adenosine [periplasm]

8. Arsenate transporter (extracellular to periplasm)
   Arsenate [extracellular space] <-> Arsenate [periplasm]
   Genes: WP_092938585.1 or WP_092940333.1

9. Benzoate transport via diffusion (extracellular to periplasm)
   Benzoate [extracellular space] <-> Benzoate [periplasm]
   Genes: WP_092938585.1 or WP_092940333.1

10. CHOLS LPAREN ex RPAREN
   Choline sulfate [extracellular space] <-> Choline sulfate [periplasm]
   Genes: WP_092939761.1

11. Cromate transport via diffusion (extracellular to periplasm)
   Chromate [extracellular space] <-> Chromate [periplasm]
   Genes: WP_092938585.1 or WP_092940333.1

12. Guanine transport via diffusion (extracellular to periplasm)
   Guanine [extracellular space] <-> Guanine [periplasm]
   Genes: WP_092938585.1 or WP_092940333.1

13. 4-hydroxyphenylacetate transport via diffusion (extracellular to periplasm)
   4-Hydroxyphenylacetate [extracellular space] <-> 4-Hydroxyphenylacetate [periplasm]

14. Isobutyrate transport via diffusion (extracellular to periplasm)
   Isobutyrate [extracellular space] <-> Isobutyrate [periplasm]
   Genes: WP_092938585.1 or WP_092940333.1

15. KDO(2)-lipid IV A transport via vector (periplasm to extracellular)
   KDO(2)-lipid IV(A) [periplasm] -> KDO(2)-lipid IV(A) [extracellular space]

16. MaltoseMaltotriose transport via diffusion (extracellular to periplasm) irreversible
   Maltose [extracellular space] -> Maltose [periplasm]
   Genes: WP_092938656.1

17. Oxalate:Formate antiporter (extracellular to periplasm)
   Oxalate [extracellular space] <-> Oxalate [periplasm]
   Genes: WP_092938585.1 or WP_092940333.1

18. Propanol transport via diffusion (extracellular to periplasm)
   1-Propanol [extracellular space] <-> 1-Propanol [periplasm]
   Genes: WP_092938585.1 or WP_092940333.1

19. Salmochelin S4 Fe III transport via ton system extracellular
   H+ [periplasm] + Salmochelin-S4-Fe-III [extracellular space] -> H+ [cytosol] + Salmochelin-S4-Fe-III [periplasm]

20. Toluene  outer membrane porin transport
   Toluene [extracellular space] <-> Toluene [periplasm]
   Genes: WP_092938585.1 or WP_092940333.1

21. Uridine transport via diffusion (extracellular to periplasm)
   Uridine [extracellular space] <-> Uridine [periplasm]

22. Vanillin transport via diffusion  extracellular to periplasm
   Vanillin [extracellular space] <-> Vanillin [periplasm]

23. Vanillate transport via diffusion  extracellular to periplasm
   Vanillate [extracellular space] <-> Vanillate [periplasm]

24. Novobiocin transport via diffusion (extracellular to periplasm)
   Novobiocin [extracellular space] <-> Novobiocin [periplasm]
   Genes: none (spontaneous)

25. Novobiocin transport via TolC system
   H+ [periplasm] + Novobiocin [periplasm] -> H+ [cytosol] + Novobiocin [extracellular space]
   Genes: WP_092939378.1 and WP_092939785.1 and WP_092940947.1

26. Rifampin transport via diffusion (extracellular to periplasm)
   Rifampin [extracellular space] <-> Rifampin [periplasm]
   Genes: none (spontaneous)

27. Rifampin transport via TolC system
   H+ [periplasm] + Rifampin [periplasm] -> H+ [cytosol] + Rifampin [extracellular space]
   Genes: WP_092939378.1 and WP_092939785.1 and WP_092940947.1

Subsystem: Transport, Outer Membrane